Organism: Xylanimonas allomyrinae. Proteins placed by automatic annotation (unreviewed entries).

Sub-pathway: UDP from UMP (UMPK route)
Step 1 of 1: UMP kinase (EC 2.7.4.22). Genes: pyrH (ET495_02090, A0A4P6EID8)
  UMP + ATP = UDP + ADP [RHEA:24400]

Sub-pathway: CTP from UDP
Step 2 of 2: CTP synthase (glutamine hydrolyzing) (EC 6.3.4.2). Genes: pyrG (ET495_02935, A0A4V0YDZ0)
  UTP + L-glutamine + ATP + H2O = CTP + L-glutamate + ADP + phosphate + 2 H(+) [RHEA:26426]
  UTP + NH4(+) + ATP = CTP + ADP + phosphate + 2 H(+) [RHEA:16597]
  L-glutamine + H2O = L-glutamate + NH4(+) [RHEA:15889]

Pathway: CTP biosynthesis via de novo pathway (pyrimidine metabolism) in Xylanimonas allomyrinae.
